L-tryptophan biosynthesis in Segniliparus rotundus DSM 44985

Class: Amino-acid biosynthesis. Proteins placed by automatic annotation (unreviewed entries).

Sub-pathway: L-tryptophan from chorismate
Step 1 of 5: anthranilate synthase (EC 4.1.3.27). Genes: trpE (Srot_0457, D6ZBW7)
  chorismate + L-glutamine = anthranilate + pyruvate + L-glutamate + H(+) [RHEA:21732]
Step 2 of 5: anthranilate phosphoribosyltransferase (EC 2.4.2.18). Genes: trpD (Srot_1063, D6ZF12)
  N-(5-phospho-beta-D-ribosyl)anthranilate + diphosphate = 5-phospho-alpha-D-ribose 1-diphosphate + anthranilate [RHEA:11768]
Step 4 of 5: indole-3-glycerol-phosphate synthase (EC 4.1.1.48). Genes: trpC (Srot_0455, D6ZBW5)
  1-(2-carboxyphenylamino)-1-deoxy-D-ribulose 5-phosphate + H(+) = (1S,2R)-1-C-(indol-3-yl)glycerol 3-phosphate + CO2 + H2O [RHEA:23476]
Step 5 of 5: tryptophan synthase (EC 4.2.1.20). Genes: trpA (Srot_0453, D6ZBW3), trpB (Srot_0454, D6ZBW4)
  (1S,2R)-1-C-(indol-3-yl)glycerol 3-phosphate + L-serine = D-glyceraldehyde 3-phosphate + L-tryptophan + H2O [RHEA:10532]
